Pathway: mTOR signaling pathway - Cydia strobilella (spruce-seed moth)
KEGG pathway cstb04150
Organism: Cydia strobilella (spruce-seed moth) (Eukaryotes > Animals > Insects > Lepidoptera)
Projected from a reference pathway through KEGG orthologs, so not all of it need apply to this organism.
Class: Environmental Information Processing > Signal transduction

## Interactions and regulation (reference wiring, genes placed by orthology)
  Key: -> activation, -| inhibition, => induced expression, =| repressed expression, --- binding, -+- dissociation, ..> indirect effect, -/- lost interaction, ... state change.
  mio group (mio, Nup44A, Wdr24, Wdr59, Sec13) -| Iml1/Nprl3/134746267 [NPRL2]
  Iml1/Nprl3/134746267 [NPRL2] -| RagA-B
  RagA-B --- RagC-D
  mnd/JhI-21/gb --- CD98hc
  AMP -> AMPKalpha
  AMPKalpha -> TBC1d7 (phosphorylation)
  AMPKalpha -| TOR1/mTor (phosphorylation)
  TBC1d7 -| Rheb
  Rheb -> TOR1/mTor
  TOR1/mTor --- Lst8; raptor; Tti1
  TOR1/mTor -> CLIP-190; Lpin; S6k (phosphorylation)
  TOR1/mTor -| Atg1 (phosphorylation)
  S6k -> eIF4B; RpS6 (phosphorylation)
  the complex of Lkb1 + Stlk + Mo25 -> AMPKalpha (phosphorylation)
  134746795 [SLC38A9] -> Lamtor1 group (Lamtor1, Lamtor2, Lamtor3, Lamtor4)
  Lamtor1 group -> the complex of RagA-B + RagC-D
  the complex of RagA-B + RagC-D -> TOR1/mTor
  Vha55 group (Vha55, Vha44, Vha26, Vha14-1, Vha13, VhaSFD, 134747692 [ATPeV1A]) -> Lamtor1 group
  134743058 [FNIP2] --- BHD
  the complex of BHD + 134743058 [FNIP2] -> the complex of RagA-B + RagC-D
  134753184 [SKP2] -| RagA-B (ubiquitination)
  wg group (wg, Wnt6, Wnt2, Wnt4, Wnt10, 134754193 [WNT4], 134754169 [WNT5], 134754872 [WNT11]) -> the complex of fz group (fz, fz4, fz2, 134746797 [FZD9_10]) + arr
  the complex of fz group + arr -> dsh
  dsh -| sgg
  sgg -> TBC1d7 (phosphorylation)
  fz group --- arr
  IKKbeta -| TBC1d7 (phosphorylation)
  Pten -| Phosphatidylinositol-3,4,5-trisphosphate (phosphorylation)
  Phosphatidylinositol-3,4,5-trisphosphate -> Pdk1
  Pdk1 -> Akt (phosphorylation)
  Akt -| TBC1d7 (phosphorylation)
  134745284 [INS] -> InR
  InR -> drk; chico
  drk -> Sos
  Sos -> Ras85D
  Ras85D -> 134745358 [BRAF]
  134745358 [BRAF] -> Dsor1 (phosphorylation)
  Dsor1 -> rl (phosphorylation)
  rl -> S6kII (phosphorylation)
  rl -| TBC1d7 (phosphorylation)
  S6kII -| TBC1d7 (phosphorylation)
  chico -> Pi3K92E/Pi3K21B (phosphorylation)
  Pi3K92E/Pi3K21B -> Phosphatidylinositol-3,4,5-trisphosphate
  Pi3K92E/Pi3K21B -> TOR1/mTor (phosphorylation)
  TOR1/mTor --- rictor
  TOR1/mTor -> Rho1; Pkc53E (phosphorylation)
  rictor --- Sin1
  S6k -| chico (phosphorylation)

## Genes
  134754193: wingless-type MMTV integration site family, member 4 [K00408]
  134754169: wingless-type MMTV integration site family, member 5 [K00444]
  Wnt6 (134741003): wingless-type MMTV integration site family, member 6 [K00445]
  Wnt2 (134753553): wingless-type MMTV integration site family, member 7 [K00572]
  Pi3K92E (134742182): phosphatidylinositol 4,5-bisphosphate 3-kinase catalytic subunit delta isoform [K00922; EC 2.7.1.153]
  Wnt4 (134741141): wingless-type MMTV integration site family, member 9 [K01064]
  Pten (134746471): phosphatidylinositol 3,4,5-trisphosphate 3-phosphatase and dual-specificity protein phosphatase PTEN isoform X1 [K01110; EC 3.1.3.16, 3.1.3.48, 3.1.3.67]
  Wnt10 (134740531): wingless-type MMTV integration site family, member 10 [K01357]
  134754872: wingless-type MMTV integration site family, member 11 [K01384]
  VhaSFD (134746669): V-type H+-transporting ATPase subunit H [K02144]
  134747692: V-type proton ATPase catalytic subunit A [K02145; EC 7.1.2.2]
  Vha55 (134750734): V-type H+-transporting ATPase subunit B [K02147]
  Vha44 (134754892): V-type H+-transporting ATPase subunit C [K02148]
  Vha26 (134755971): V-type H+-transporting ATPase subunit E [K02150]
  Vha14-1 (134743702): V-type H+-transporting ATPase subunit F [K02151]
  Vha13 (134751127): V-type H+-transporting ATPase subunit G [K02152]
  dsh (134752027): segment polarity protein dishevelled [K02353]
  fz4 (134746791): frizzled 4 [K02354]
  fz2 (134745370): frizzled 5/8 [K02375]
  fz (134740575): frizzled 1/7 [K02432]
  Pi3K21B (134742689): phosphoinositide-3-kinase regulatory subunit alpha/beta/delta [K02649]
  Pkc53E (134745977): protein kinase C, brain isozyme-like [K02677; EC 2.7.11.13]
  134746797: frizzled 9/10 [K02842]
  RpS6 (134748830): small subunit ribosomal protein S6e [K02991]
  arr (134741645): low density lipoprotein receptor-related protein 5/6 [K03068]
  sgg (134747857): glycogen synthase kinase-3 beta-like isoform X1 [K03083; EC 2.7.11.26]
  Sos (134753453): son of sevenless [K03099]
  wg (134740530): wingless-type MMTV integration site family, member 1 [K03209]
  eIF4B (134750892): translation initiation factor 4B [K03258]
  134753184: F-box and leucine-rich repeat protein 1 (S-phase kinase-associated protein 2) [K03875]
  drk (134744245): growth factor receptor-bound protein 2 [K04364]
  134745358: raf homolog serine/threonine-protein kinase Raf isoform X1 [K04365; EC 2.7.11.1]
  Dsor1 (134748988): dual specificity mitogen-activated protein kinase kinase dSOR1 [K04368; EC 2.7.12.2]
  Lamtor3 (134746516): ragulator complex protein LAMTOR3 [K04370]
  rl (134742007): mitogen-activated protein kinase ERK-A [K04371; EC 2.7.11.24]
  S6kII (134744570): ribosomal protein S6 kinase alpha-3 isoform X1 [K04373; EC 2.7.11.1]
  Akt (134747818): RAC serine/threonine-protein kinase [K04456; EC 2.7.11.1]
  Rho1 (134749546): Ras homolog gene family, member A [K04513]
  134745284: insulin [K04526]
  InR (134756199): LOW QUALITY PROTEIN: insulin receptor-like [K04527; EC 2.7.10.1]
  S6k (134742476): ribosomal protein S6 kinase beta-1 [K04688; EC 2.7.11.1]
  Pdk1 (134745128): 3-phosphoinositide-dependent protein kinase 1 isoform X1 [K06276; EC 2.7.11.1]
  CD98hc (134748247): uncharacterized protein LOC134748247 isoform X1 [K06519]
  AMPKalpha (134750101): 5'-AMP-activated protein kinase catalytic subunit alpha-2 isoform X1 [K07198; EC 2.7.11.31]
  TOR1 (134746459): serine/threonine-protein kinase mTor-like [K07203; EC 2.7.11.1]
  mTor (134746518): serine/threonine-protein kinase mTOR-like [K07203; EC 2.7.11.1]
  raptor (134744023): regulatory associated protein of mTOR [K07204]
  Rheb (134743247): Ras homolog enriched in brain [K07208]
  IKKbeta (134747611): inhibitor of nuclear factor kappa-B kinase subunit beta [K07209; EC 2.7.11.10]
  Lkb1 (134743035): serine/threonine-protein kinase STK11 isoform X1 [K07298; EC 2.7.11.1]
  Ras85D (134748997): GTPase KRas [K07827]
  Lst8 (134746195): target of rapamycin complex subunit LST8 [K08266]
  rictor (134742847): rapamycin-insensitive companion of mTOR [K08267]
  Atg1 (134746204): serine/threonine-protein kinase unc-51 [K08269; EC 2.7.11.1]
  Stlk (134741595): STE20-related kinase adapter protein alpha [K08271]
  Mo25 (134741077): calcium binding protein 39 [K08272]
  BHD (134745549): folliculin [K09594]
  CLIP-190 (134742326): CAP-Gly domain-containing linker protein 1 [K10421]
  mnd (134740672): Y+L amino acid transporter 2 [K13780]
  JhI-21 (134741063): large neutral amino acids transporter small subunit 2 [K13780]
  gb (134754326): Y+L amino acid transporter 2 [K13780]
  Sec13 (134748256): protein transport protein SEC13 [K14004]
  Nup44A (134749476): nucleoporin SEH1 [K14299]
  134746795: sodium-coupled neutral amino acid transporter 9 homolog isoform X1 [K14995]
  Lpin (134755949): phosphatidate phosphatase LPIN2 isoform X1 [K15728; EC 3.1.3.4]
  chico (134746435): insulin receptor substrate 1 [K16172]
  RagA-B (134754911): Ras-related GTP-binding protein A/B [K16185]
  RagC-D (134756005): Ras-related GTP-binding protein C/D [K16186]
  TBC1d7 (134750462): TBC1 domain family member 7 [K20396]
  Lamtor1 (134747372): ragulator complex protein LAMTOR1 [K20397]
  Lamtor2 (134744202): ragulator complex protein LAMTOR2 [K20398]
  Lamtor4 (134746132): ragulator complex protein LAMTOR4 [K20399]
  134743058: folliculin-interacting protein 2 [K20401]
  Tti1 (134749876): TELO2-interacting protein 1 [K20403]
  Iml1 (134742435): SEA/GATOR complex protein SEA1/DEPDC5 [K20404]
  134746267: GATOR complex protein NPRL2-like [K20405]
  Nprl3 (134747988): nitrogen permease regulator 3 [K20406]
  mio (134746320): SEA/GATOR complex protein SEA4/MIOS [K20407]
  Wdr24 (134746323): SEA/GATOR complex protein SEA2/WDR24 [K20408]
  Wdr59 (134740710): SEA/GATOR complex protein SEA3/WDR59 [K20409]
  Sin1 (134755166): target of rapamycin complex 2 subunit MAPKAP1/AVO1 [K20410]
